Organism: Sulfurospirillum diekertiae. Proteins placed by automatic annotation (unreviewed entries).

Member: aconitate hydratase (EC 4.2.1.3); 2-methylisocitrate dehydratase (EC 4.2.1.99). Genes: Sdiek1_1653 (A0A1Y0HNB7)
  citrate = D-threo-isocitrate [RHEA:10336]
  (2S,3R)-3-hydroxybutane-1,2,3-tricarboxylate = 2-methyl-cis-aconitate + H2O [RHEA:17941]
Member: methylisocitrate lyase (EC 4.1.3.30). Genes: prpB (Sdiek1_2019, A0A1Y0HM54)
  (2S,3R)-3-hydroxybutane-1,2,3-tricarboxylate = pyruvate + succinate [RHEA:16809]
Member: 2-methylcitrate dehydratase (EC 4.2.1.79). Genes: Sdiek1_2021 (A0A1Y0HML1)
  (2S,3S)-2-methylcitrate = 2-methyl-cis-aconitate + H2O [RHEA:17725]

Pathway: propanoate degradation (organic acid metabolism) in Sulfurospirillum diekertiae.
